# Ubiquitin mediated proteolysis - Nelumbo nucifera (sacred lotus)
KEGG pathway nnu04120
Organism: Nelumbo nucifera (sacred lotus) (Eukaryotes > Plants > Eudicots > Lotus family)
The steps and any description are KEGG's general ones. This genome's genes are matched to them by orthology.
Class: Genetic Information Processing > Folding, sorting and degradation

## Genes
104585668: polyubiquitin-like [K08770]
104604892: polyubiquitin [K08770]
104589185: ubiquitin-60S ribosomal protein L40 [K02927]
104607638: ubiquitin-60S ribosomal protein L40 [K02927]
104591414: ubiquitin-40S ribosomal protein S27a [K02977]
104593164: ubiquitin-40S ribosomal protein S27a-like [K02977]
104607103: ubiquitin-40S ribosomal protein S27a-like [K02977]
104607105: ubiquitin-40S ribosomal protein S27a-like [K02977]
UBA1 (104597299): ubiquitin-activating enzyme E1 1 [K03178; EC 6.2.1.45]
104592847: SUMO-activating enzyme subunit 1B-1-like [K10684; EC 6.2.1.45]
SAE2 (104593469): SUMO-activating enzyme subunit 2 [K10685; EC 6.2.1.45]
ECR1 (104596446): NEDD8-activating enzyme E1 catalytic subunit [K10686; EC 6.2.1.64]
104586754: ubiquitin-conjugating enzyme E2 2-like [K10573; EC 2.3.2.23]
104586755: ubiquitin-conjugating enzyme E2 2-like [K10573; EC 2.3.2.23]
104589124: ubiquitin-conjugating enzyme E2 1-like [K10573; EC 2.3.2.23]
104596973: ubiquitin-conjugating enzyme E2 2-like [K10573; EC 2.3.2.23]
104596981: ubiquitin-conjugating enzyme E2 2 [K10573; EC 2.3.2.23]
104589584: ubiquitin-conjugating enzyme E2 20 [K06688; EC 2.3.2.23]
